# Predicted complex ADAM9-EXT1-HSPA13
Organism: Homo sapiens
Complex Portal accession: CPX-12133

Components:
1. HSPA13 (Heat shock 70 kDa protein 13, UniProt P48723)
2. ADAM9 (Disintegrin and metalloproteinase domain-containing protein 9, UniProt Q13443)
3. EXT1 (Exostosin-1, UniProt Q16394)

hu.MAP: huMAP3_02346.1
Evidence: machine learning method evidence used in automatic assertion (ECO:0008004)